gene11267-v1.0-hybrid targets
Fragaria vesca, PlantRegMap

Method: promoter motif matches that lie in conserved elements or pass the FunTFBS conservation filter

Targets with a functional binding site (FunTFBS) (35):
gene00728-v1.0-hybrid gene01718-v1.0-hybrid gene04415-v1.0-hybrid gene05301-v1.0-hybrid gene06660-v1.0-hybrid gene06661-v1.0-hybrid gene07775-v1.0-hybrid gene08079-v1.0-hybrid gene08109-v1.0-hybrid gene08110-v1.0-hybrid gene08630-v1.0-hybrid gene09615-v1.0-hybrid gene09770-v1.0-hybrid gene10874-v1.0-hybrid gene11472-v1.0-hybrid gene11942-v1.0-hybrid gene11979-v1.0-hybrid gene12285-v1.0-hybrid gene13502-v1.0-hybrid gene14212-v1.0-hybrid gene14952-v1.0-hybrid gene15963-v1.0-hybrid gene16447-v1.0-hybrid gene17298-v1.0-hybrid gene19128-v1.0-hybrid
gene20108-v1.0-hybrid gene21049-v1.0-hybrid gene21236-v1.0-hybrid gene23286-v1.0-hybrid gene23386-v1.0-hybrid gene27277-v1.0-hybrid gene27771-v1.0-hybrid gene29685-v1.0-hybrid gene30330-v1.0-hybrid gene34228-v1.0-hybrid

Targets with a motif in a conserved element (164):
gene09121-v1.0-hybrid, gene17951-v1.0-hybrid, gene01896-v1.0-hybrid, gene18593-v1.0-hybrid, gene00326-v1.0-hybrid, gene13575-v1.0-hybrid, gene25931-v1.0-hybrid, gene11602-v1.0-hybrid, gene30196-v1.0-hybrid, gene20297-v1.0-hybrid, gene24985-v1.0-hybrid, gene09054-v1.0-hybrid, gene03327-v1.0-hybrid, gene29635-v1.0-hybrid, gene26118-v1.0-hybrid, gene25125-v1.0-hybrid, gene06367-v1.0-hybrid, gene11535-v1.0-hybrid, gene20468-v1.0-hybrid, gene15178-v1.0-hybrid, gene09858-v1.0-hybrid, gene21295-v1.0-hybrid, gene00934-v1.0-hybrid, gene08599-v1.0-hybrid, gene16938-v1.0-hybrid,
gene26975-v1.0-hybrid, gene20296-v1.0-hybrid, gene17319-v1.0-hybrid, gene08025-v1.0-hybrid, gene35031-v1.0-hybrid, gene22393-v1.0-hybrid, gene00283-v1.0-hybrid, gene01522-v1.0-hybrid, gene30359-v1.0-hybrid, gene27801-v1.0-hybrid, gene25734-v1.0-hybrid, gene23337-v1.0-hybrid, gene28930-v1.0-hybrid, gene21741-v1.0-hybrid, gene01713-v1.0-hybrid, gene31705-v1.0-hybrid, gene32571-v1.0-hybrid, gene00785-v1.0-hybrid, gene11412-v1.0-hybrid, gene32210-v1.0-hybrid, gene26313-v1.0-hybrid, gene08600-v1.0-hybrid, gene27379-v1.0-hybrid, gene02518-v1.0-hybrid, gene19428-v1.0-hybrid,
gene24494-v1.0-hybrid, gene14130-v1.0-hybrid, gene01257-v1.0-hybrid, gene20587-v1.0-hybrid, gene05850-v1.0-hybrid, gene26887-v1.0-hybrid, gene01338-v1.0-hybrid, gene32087-v1.0-hybrid, gene32389-v1.0-hybrid, gene10712-v1.0-hybrid, gene08062-v1.0-hybrid, gene18606-v1.0-hybrid, gene10238-v1.0-hybrid, gene31407-v1.0-hybrid, gene11772-v1.0-hybrid, gene09572-v1.0-hybrid, gene00607-v1.0-hybrid, gene28947-v1.0-hybrid, gene22774-v1.0-hybrid, gene03456-v1.0-hybrid, gene23955-v1.0-hybrid, gene03599-v1.0-hybrid, gene15290-v1.0-hybrid, gene09919-v1.0-hybrid, gene24386-v1.0-hybrid,
gene19417-v1.0-hybrid, gene18964-v1.0-hybrid, gene26888-v1.0-hybrid, gene03234-v1.0-hybrid, gene16584-v1.0-hybrid, gene10061-v1.0-hybrid, gene30118-v1.0-hybrid, gene28398-v1.0-hybrid, gene30688-v1.0-hybrid, gene05574-v1.0-hybrid, gene31530-v1.0-hybrid, gene13028-v1.0-hybrid, gene09007-v1.0-hybrid, gene21612-v1.0-hybrid, gene23052-v1.0-hybrid, gene08652-v1.0-hybrid, gene11739-v1.0-hybrid, gene15138-v1.0-hybrid, gene15542-v1.0-hybrid, gene16069-v1.0-hybrid, gene10807-v1.0-hybrid, gene32128-v1.0-hybrid, gene28765-v1.0-hybrid, gene15915-v1.0-hybrid, gene10128-v1.0-hybrid,
gene12224-v1.0-hybrid, gene03326-v1.0-hybrid, gene11287-v1.0-hybrid, gene00392-v1.0-hybrid, gene03389-v1.0-hybrid, gene32028-v1.0-hybrid, gene19747-v1.0-hybrid, gene15659-v1.0-hybrid, gene24816-v1.0-hybrid, gene30424-v1.0-hybrid, gene07056-v1.0-hybrid, gene04296-v1.0-hybrid, gene13489-v1.0-hybrid, gene05343-v1.0-hybrid, gene26697-v1.0-hybrid, gene32325-v1.0-hybrid, gene00240-v1.0-hybrid, gene03603-v1.0-hybrid, gene29693-v1.0-hybrid, gene10245-v1.0-hybrid, gene17869-v1.0-hybrid, gene29210-v1.0-hybrid, gene03115-v1.0-hybrid, gene32570-v1.0-hybrid, gene21750-v1.0-hybrid,
gene05800-v1.0-hybrid, gene16146-v1.0-hybrid, gene27880-v1.0-hybrid, gene32351-v1.0-hybrid, gene18254-v1.0-hybrid, gene23827-v1.0-hybrid, gene19710-v1.0-hybrid, gene08871-v1.0-hybrid, gene01555-v1.0-hybrid, gene22031-v1.0-hybrid, gene08006-v1.0-hybrid, gene26628-v1.0-hybrid, gene01347-v1.0-hybrid, gene24224-v1.0-hybrid, gene08467-v1.0-hybrid, gene28397-v1.0-hybrid, gene17556-v1.0-hybrid, gene08913-v1.0-hybrid, gene13592-v1.0-hybrid, gene32184-v1.0-hybrid, gene19365-v1.0-hybrid, gene05179-v1.0-hybrid, gene23601-v1.0-hybrid, gene26321-v1.0-hybrid, gene22698-v1.0-hybrid,
gene21196-v1.0-hybrid, gene25081-v1.0-hybrid, gene30888-v1.0-hybrid, gene31676-v1.0-hybrid, gene11664-v1.0-hybrid, gene26074-v1.0-hybrid, gene26968-v1.0-hybrid, gene22048-v1.0-hybrid, gene21198-v1.0-hybrid, gene12595-v1.0-hybrid, gene00864-v1.0-hybrid, gene15105-v1.0-hybrid, gene32390-v1.0-hybrid, gene00193-v1.0-hybrid
